Regulon: gene17698-v1.0-hybrid targets (part 1 of 2)
Species: Fragaria vesca
Database: PlantRegMap
Method: promoter scan with the factor's binding motif, no further support

Genes with the motif in their promoter (2486):
gene29377-v1.0-hybrid, gene10806-v1.0-hybrid, gene00538-v1.0-hybrid, gene15292-v1.0-hybrid, gene01723-v1.0-hybrid, gene19164-v1.0-hybrid, gene19886-v1.0-hybrid, gene12890-v1.0-hybrid, gene04503-v1.0-hybrid, gene14937-v1.0-hybrid, gene01974-v1.0-hybrid, gene03964-v1.0-hybrid, gene05235-v1.0-hybrid, gene17960-v1.0-hybrid, gene13497-v1.0-hybrid, gene18532-v1.0-hybrid, gene32654-v1.0-hybrid, gene25717-v1.0-hybrid, gene31031-v1.0-hybrid, gene03775-v1.0-hybrid, gene27544-v1.0-hybrid, gene28616-v1.0-hybrid, gene02526-v1.0-hybrid, gene12632-v1.0-hybrid, gene14555-v1.0-hybrid,
gene06636-v1.0-hybrid, gene15581-v1.0-hybrid, gene11132-v1.0-hybrid, gene20005-v1.0-hybrid, gene01055-v1.0-hybrid, gene01278-v1.0-hybrid, gene19914-v1.0-hybrid, gene23705-v1.0-hybrid, gene18756-v1.0-hybrid, gene11542-v1.0-hybrid, gene24576-v1.0-hybrid, gene34053-v1.0-hybrid, gene29682-v1.0-hybrid, gene25195-v1.0-hybrid, gene32356-v1.0-hybrid, gene30075-v1.0-hybrid, gene18385-v1.0-hybrid, gene16817-v1.0-hybrid, gene06637-v1.0-hybrid, gene13047-v1.0-hybrid, gene27172-v1.0-hybrid, gene13538-v1.0-hybrid, gene24591-v1.0-hybrid, gene31940-v1.0-hybrid, gene13120-v1.0-hybrid,
gene08628-v1.0-hybrid, gene22555-v1.0-hybrid, gene32527-v1.0-hybrid, gene26342-v1.0-hybrid, gene34362-v1.0-hybrid, gene21552-v1.0-hybrid, gene26234-v1.0-hybrid, gene13021-v1.0-hybrid, gene26034-v1.0-hybrid, gene23810-v1.0-hybrid, gene20129-v1.0-hybrid, gene23321-v1.0-hybrid, gene00593-v1.0-hybrid, gene31014-v1.0-hybrid, gene28421-v1.0-hybrid, gene11104-v1.0-hybrid, gene16466-v1.0-hybrid, gene05198-v1.0-hybrid, gene26525-v1.0-hybrid, gene15326-v1.0-hybrid, gene16969-v1.0-hybrid, gene32224-v1.0-hybrid, gene06567-v1.0-hybrid, gene15419-v1.0-hybrid, gene29837-v1.0-hybrid,
gene28091-v1.0-hybrid, gene29766-v1.0-hybrid, gene07041-v1.0-hybrid, gene19390-v1.0-hybrid, gene17086-v1.0-hybrid, gene26509-v1.0-hybrid, gene27325-v1.0-hybrid, gene08413-v1.0-hybrid, gene28131-v1.0-hybrid, gene29875-v1.0-hybrid, gene35191-v1.0-hybrid, gene29462-v1.0-hybrid, gene08941-v1.0-hybrid, gene08064-v1.0-hybrid, gene25616-v1.0-hybrid, gene08940-v1.0-hybrid, gene04287-v1.0-hybrid, gene16624-v1.0-hybrid, gene13929-v1.0-hybrid, gene08663-v1.0-hybrid, gene01630-v1.0-hybrid, gene10144-v1.0-hybrid, gene22265-v1.0-hybrid, gene32469-v1.0-hybrid, gene26180-v1.0-hybrid,
gene34948-v1.0-hybrid, gene16717-v1.0-hybrid, gene34673-v1.0-hybrid, gene22874-v1.0-hybrid, gene31451-v1.0-hybrid, gene13385-v1.0-hybrid, gene20566-v1.0-hybrid, gene22295-v1.0-hybrid, gene24792-v1.0-hybrid, gene00712-v1.0-hybrid, gene28019-v1.0-hybrid, gene30958-v1.0-hybrid, gene11903-v1.0-hybrid, gene03840-v1.0-hybrid, gene31133-v1.0-hybrid, gene12597-v1.0-hybrid, gene25274-v1.0-hybrid, gene09778-v1.0-hybrid, gene00849-v1.0-hybrid, gene21386-v1.0-hybrid, gene12371-v1.0-hybrid, gene03123-v1.0-hybrid, gene00301-v1.0-hybrid, gene05772-v1.0-hybrid, gene24976-v1.0-hybrid,
gene05004-v1.0-hybrid, gene11705-v1.0-hybrid, gene13258-v1.0-hybrid, gene09847-v1.0-hybrid, gene13130-v1.0-hybrid, gene29922-v1.0-hybrid, gene21910-v1.0-hybrid, gene11407-v1.0-hybrid, gene23449-v1.0-hybrid, gene01608-v1.0-hybrid, gene21212-v1.0-hybrid, gene13044-v1.0-hybrid, gene33862-v1.0-hybrid, gene12143-v1.0-hybrid, gene29767-v1.0-hybrid, gene25764-v1.0-hybrid, gene14085-v1.0-hybrid, gene21803-v1.0-hybrid, gene30250-v1.0-hybrid, gene00614-v1.0-hybrid, gene25190-v1.0-hybrid, gene10752-v1.0-hybrid, gene09271-v1.0-hybrid, gene05117-v1.0-hybrid, gene14478-v1.0-hybrid,
gene14212-v1.0-hybrid, gene01982-v1.0-hybrid, gene27144-v1.0-hybrid, gene35095-v1.0-hybrid, gene25399-v1.0-hybrid, gene26556-v1.0-hybrid, gene21447-v1.0-hybrid, gene21361-v1.0-hybrid, gene20524-v1.0-hybrid, gene20088-v1.0-hybrid, gene34099-v1.0-hybrid, gene17740-v1.0-hybrid, gene10639-v1.0-hybrid, gene05318-v1.0-hybrid, gene02432-v1.0-hybrid, gene18766-v1.0-hybrid, gene16947-v1.0-hybrid, gene15068-v1.0-hybrid, gene30353-v1.0-hybrid, gene15077-v1.0-hybrid, gene12344-v1.0-hybrid, gene24146-v1.0-hybrid, gene26946-v1.0-hybrid, gene30508-v1.0-hybrid, gene28213-v1.0-hybrid,
gene00711-v1.0-hybrid, gene00100-v1.0-hybrid, gene06603-v1.0-hybrid, gene01326-v1.0-hybrid, gene02021-v1.0-hybrid, gene26125-v1.0-hybrid, gene11447-v1.0-hybrid, gene13261-v1.0-hybrid, gene10651-v1.0-hybrid, gene12012-v1.0-hybrid, gene21243-v1.0-hybrid, gene32372-v1.0-hybrid, gene29020-v1.0-hybrid, gene18071-v1.0-hybrid, gene16582-v1.0-hybrid, gene19637-v1.0-hybrid, gene27559-v1.0-hybrid, gene10359-v1.0-hybrid, gene11810-v1.0-hybrid, gene12036-v1.0-hybrid, gene08487-v1.0-hybrid, gene19968-v1.0-hybrid, gene01835-v1.0-hybrid, gene09465-v1.0-hybrid, gene17526-v1.0-hybrid,
gene25172-v1.0-hybrid, gene04571-v1.0-hybrid, gene27485-v1.0-hybrid, gene10973-v1.0-hybrid, gene12502-v1.0-hybrid, gene18505-v1.0-hybrid, gene16506-v1.0-hybrid, gene08875-v1.0-hybrid, gene13952-v1.0-hybrid, gene15751-v1.0-hybrid, gene29498-v1.0-hybrid, gene16527-v1.0-hybrid, gene14920-v1.0-hybrid, gene10772-v1.0-hybrid, gene30870-v1.0-hybrid, gene01558-v1.0-hybrid, gene03806-v1.0-hybrid, gene30095-v1.0-hybrid, gene19508-v1.0-hybrid, gene14879-v1.0-hybrid, gene17851-v1.0-hybrid, gene26295-v1.0-hybrid, gene22316-v1.0-hybrid, gene15932-v1.0-hybrid, gene12546-v1.0-hybrid,
gene01474-v1.0-hybrid, gene30622-v1.0-hybrid, gene32688-v1.0-hybrid, gene27903-v1.0-hybrid, gene29367-v1.0-hybrid, gene01132-v1.0-hybrid, gene05754-v1.0-hybrid, gene06425-v1.0-hybrid, gene20790-v1.0-hybrid, gene01952-v1.0-hybrid, gene30290-v1.0-hybrid, gene05243-v1.0-hybrid, gene23708-v1.0-hybrid, gene21065-v1.0-hybrid, gene13369-v1.0-hybrid, gene25258-v1.0-hybrid, gene28511-v1.0-hybrid, gene26840-v1.0-hybrid, gene06785-v1.0-hybrid, gene09327-v1.0-hybrid, gene32237-v1.0-hybrid, gene10513-v1.0-hybrid, gene21487-v1.0-hybrid, gene17354-v1.0-hybrid, gene18303-v1.0-hybrid,
gene28968-v1.0-hybrid, gene14146-v1.0-hybrid, gene31163-v1.0-hybrid, gene24364-v1.0-hybrid, gene05608-v1.0-hybrid, gene17687-v1.0-hybrid, gene29500-v1.0-hybrid, gene01488-v1.0-hybrid, gene28830-v1.0-hybrid, gene11032-v1.0-hybrid, gene25031-v1.0-hybrid, gene30074-v1.0-hybrid, gene07048-v1.0-hybrid, gene18168-v1.0-hybrid, gene11512-v1.0-hybrid, gene12019-v1.0-hybrid, gene27941-v1.0-hybrid, gene17185-v1.0-hybrid, gene32528-v1.0-hybrid, gene23928-v1.0-hybrid, gene01871-v1.0-hybrid, gene34255-v1.0-hybrid, gene29568-v1.0-hybrid, gene03350-v1.0-hybrid, gene14524-v1.0-hybrid,
gene02413-v1.0-hybrid, gene05166-v1.0-hybrid, gene26829-v1.0-hybrid, gene16431-v1.0-hybrid, gene21438-v1.0-hybrid, gene03169-v1.0-hybrid, gene22818-v1.0-hybrid, gene22978-v1.0-hybrid, gene23286-v1.0-hybrid, gene25809-v1.0-hybrid, gene25654-v1.0-hybrid, gene15761-v1.0-hybrid, gene30991-v1.0-hybrid, gene30712-v1.0-hybrid, gene24605-v1.0-hybrid, gene02405-v1.0-hybrid, gene30183-v1.0-hybrid, gene24076-v1.0-hybrid, gene23117-v1.0-hybrid, gene10263-v1.0-hybrid, gene14005-v1.0-hybrid, gene01603-v1.0-hybrid, gene01971-v1.0-hybrid, gene34156-v1.0-hybrid, gene07351-v1.0-hybrid,
gene29327-v1.0-hybrid, gene19896-v1.0-hybrid, gene06523-v1.0-hybrid, gene31752-v1.0-hybrid, gene26700-v1.0-hybrid, gene01886-v1.0-hybrid, gene23594-v1.0-hybrid, gene32175-v1.0-hybrid, gene16062-v1.0-hybrid, gene09435-v1.0-hybrid, gene08501-v1.0-hybrid, gene27864-v1.0-hybrid, gene31736-v1.0-hybrid, gene07929-v1.0-hybrid, gene22259-v1.0-hybrid, gene32522-v1.0-hybrid, gene34157-v1.0-hybrid, gene32413-v1.0-hybrid, gene12635-v1.0-hybrid, gene15619-v1.0-hybrid, gene31914-v1.0-hybrid, gene23563-v1.0-hybrid, gene17603-v1.0-hybrid, gene28716-v1.0-hybrid, gene22658-v1.0-hybrid,
gene02212-v1.0-hybrid, gene08217-v1.0-hybrid, gene32491-v1.0-hybrid, gene22683-v1.0-hybrid, gene02102-v1.0-hybrid, gene28192-v1.0-hybrid, gene05464-v1.0-hybrid, gene11325-v1.0-hybrid, gene01919-v1.0-hybrid, gene31686-v1.0-hybrid, gene16837-v1.0-hybrid, gene28419-v1.0-hybrid, gene17649-v1.0-hybrid, gene11216-v1.0-hybrid, gene31176-v1.0-hybrid, gene29658-v1.0-hybrid, gene28575-v1.0-hybrid, gene17802-v1.0-hybrid, gene26224-v1.0-hybrid, gene11920-v1.0-hybrid, gene20597-v1.0-hybrid, gene14029-v1.0-hybrid, gene18228-v1.0-hybrid, gene25081-v1.0-hybrid, gene08823-v1.0-hybrid,
gene05905-v1.0-hybrid, gene13557-v1.0-hybrid, gene19827-v1.0-hybrid, gene03873-v1.0-hybrid, gene08863-v1.0-hybrid, gene01086-v1.0-hybrid, gene04791-v1.0-hybrid, gene08445-v1.0-hybrid, gene28741-v1.0-hybrid, gene27040-v1.0-hybrid, gene27508-v1.0-hybrid, gene32571-v1.0-hybrid, gene14206-v1.0-hybrid, gene06749-v1.0-hybrid, gene06656-v1.0-hybrid, gene22988-v1.0-hybrid, gene00359-v1.0-hybrid, gene34184-v1.0-hybrid, gene35078-v1.0-hybrid, gene29803-v1.0-hybrid, gene07915-v1.0-hybrid, gene21266-v1.0-hybrid, gene00236-v1.0-hybrid, gene26515-v1.0-hybrid, gene21544-v1.0-hybrid,
gene34720-v1.0-hybrid, gene14522-v1.0-hybrid, gene25063-v1.0-hybrid, gene12461-v1.0-hybrid, gene30992-v1.0-hybrid, gene32540-v1.0-hybrid, gene00235-v1.0-hybrid, gene28139-v1.0-hybrid, gene24817-v1.0-hybrid, gene07994-v1.0-hybrid, gene31329-v1.0-hybrid, gene16327-v1.0-hybrid, gene09278-v1.0-hybrid, gene22410-v1.0-hybrid, gene14718-v1.0-hybrid, gene21545-v1.0-hybrid, gene10166-v1.0-hybrid, gene13037-v1.0-hybrid, gene27865-v1.0-hybrid, gene21840-v1.0-hybrid, gene13575-v1.0-hybrid, gene17327-v1.0-hybrid, gene12936-v1.0-hybrid, gene20236-v1.0-hybrid, gene14933-v1.0-hybrid,
gene32638-v1.0-hybrid, gene14665-v1.0-hybrid, gene10690-v1.0-hybrid, gene22899-v1.0-hybrid, gene28800-v1.0-hybrid, gene08162-v1.0-hybrid, gene15189-v1.0-hybrid, gene24501-v1.0-hybrid, gene12056-v1.0-hybrid, gene24596-v1.0-hybrid, gene25536-v1.0-hybrid, gene16807-v1.0-hybrid, gene34366-v1.0-hybrid, gene20817-v1.0-hybrid, gene06104-v1.0-hybrid, gene30954-v1.0-hybrid, gene02561-v1.0-hybrid, gene10153-v1.0-hybrid, gene07566-v1.0-hybrid, gene26131-v1.0-hybrid, gene21715-v1.0-hybrid, gene18265-v1.0-hybrid, gene24272-v1.0-hybrid, gene10940-v1.0-hybrid, gene22466-v1.0-hybrid,
gene27567-v1.0-hybrid, gene05280-v1.0-hybrid, gene17052-v1.0-hybrid, gene29897-v1.0-hybrid, gene16926-v1.0-hybrid, gene09125-v1.0-hybrid, gene10605-v1.0-hybrid, gene01552-v1.0-hybrid, gene09945-v1.0-hybrid, gene26159-v1.0-hybrid, gene35227-v1.0-hybrid, gene01438-v1.0-hybrid, gene19702-v1.0-hybrid, gene16465-v1.0-hybrid, gene24452-v1.0-hybrid, gene21615-v1.0-hybrid, gene16996-v1.0-hybrid, gene27076-v1.0-hybrid, gene29477-v1.0-hybrid, gene34476-v1.0-hybrid, gene16498-v1.0-hybrid, gene08814-v1.0-hybrid, gene25465-v1.0-hybrid, gene00417-v1.0-hybrid, gene26163-v1.0-hybrid,
gene16010-v1.0-hybrid, gene13002-v1.0-hybrid, gene14126-v1.0-hybrid, gene01745-v1.0-hybrid, gene31997-v1.0-hybrid, gene26880-v1.0-hybrid, gene03504-v1.0-hybrid, gene12556-v1.0-hybrid, gene19556-v1.0-hybrid, gene25597-v1.0-hybrid, gene13249-v1.0-hybrid, gene23420-v1.0-hybrid, gene03210-v1.0-hybrid, gene25165-v1.0-hybrid, gene06677-v1.0-hybrid, gene06113-v1.0-hybrid, gene02538-v1.0-hybrid, gene30021-v1.0-hybrid, gene14252-v1.0-hybrid, gene13576-v1.0-hybrid, gene22635-v1.0-hybrid, gene03440-v1.0-hybrid, gene03519-v1.0-hybrid, gene15290-v1.0-hybrid, gene23447-v1.0-hybrid,
gene28567-v1.0-hybrid, gene28372-v1.0-hybrid, gene29195-v1.0-hybrid, gene21760-v1.0-hybrid, gene29089-v1.0-hybrid, gene20435-v1.0-hybrid, gene28297-v1.0-hybrid, gene25526-v1.0-hybrid, gene14788-v1.0-hybrid, gene11055-v1.0-hybrid, gene16500-v1.0-hybrid, gene06879-v1.0-hybrid, gene27397-v1.0-hybrid, gene00481-v1.0-hybrid, gene21588-v1.0-hybrid, gene27474-v1.0-hybrid, gene28957-v1.0-hybrid, gene30100-v1.0-hybrid, gene00165-v1.0-hybrid, gene04464-v1.0-hybrid, gene10817-v1.0-hybrid, gene29068-v1.0-hybrid, gene20856-v1.0-hybrid, gene18698-v1.0-hybrid, gene01186-v1.0-hybrid,
gene07707-v1.0-hybrid, gene16950-v1.0-hybrid, gene11960-v1.0-hybrid, gene20030-v1.0-hybrid, gene09336-v1.0-hybrid, gene00827-v1.0-hybrid, gene07399-v1.0-hybrid, gene05500-v1.0-hybrid, gene17637-v1.0-hybrid, gene06070-v1.0-hybrid, gene05792-v1.0-hybrid, gene06833-v1.0-hybrid, gene24059-v1.0-hybrid, gene30453-v1.0-hybrid, gene28311-v1.0-hybrid, gene00295-v1.0-hybrid, gene10327-v1.0-hybrid, gene27722-v1.0-hybrid, gene22081-v1.0-hybrid, gene04865-v1.0-hybrid, gene10283-v1.0-hybrid, gene32589-v1.0-hybrid, gene09201-v1.0-hybrid, gene17930-v1.0-hybrid, gene19919-v1.0-hybrid,
gene25055-v1.0-hybrid, gene24851-v1.0-hybrid, gene28929-v1.0-hybrid, gene09939-v1.0-hybrid, gene15451-v1.0-hybrid, gene18290-v1.0-hybrid, gene10180-v1.0-hybrid, gene06167-v1.0-hybrid, gene21214-v1.0-hybrid, gene16219-v1.0-hybrid, gene28298-v1.0-hybrid, gene06511-v1.0-hybrid, gene27082-v1.0-hybrid, gene04406-v1.0-hybrid, gene01451-v1.0-hybrid, gene12319-v1.0-hybrid, gene20592-v1.0-hybrid, gene14027-v1.0-hybrid, gene15300-v1.0-hybrid, gene14040-v1.0-hybrid, gene20381-v1.0-hybrid, gene04910-v1.0-hybrid, gene23777-v1.0-hybrid, gene10183-v1.0-hybrid, gene34744-v1.0-hybrid,
gene29945-v1.0-hybrid, gene21947-v1.0-hybrid, gene09021-v1.0-hybrid, gene09922-v1.0-hybrid, gene12195-v1.0-hybrid, gene05795-v1.0-hybrid, gene31187-v1.0-hybrid, gene22501-v1.0-hybrid, gene01394-v1.0-hybrid, gene21024-v1.0-hybrid, gene18462-v1.0-hybrid, gene10775-v1.0-hybrid, gene20087-v1.0-hybrid, gene20931-v1.0-hybrid, gene00449-v1.0-hybrid, gene22449-v1.0-hybrid, gene08585-v1.0-hybrid, gene24226-v1.0-hybrid, gene11238-v1.0-hybrid, gene16955-v1.0-hybrid, gene12096-v1.0-hybrid, gene27609-v1.0-hybrid, gene00582-v1.0-hybrid, gene14785-v1.0-hybrid, gene00230-v1.0-hybrid,
gene03675-v1.0-hybrid, gene33845-v1.0-hybrid, gene18252-v1.0-hybrid, gene28261-v1.0-hybrid, gene29603-v1.0-hybrid, gene32107-v1.0-hybrid, gene14792-v1.0-hybrid, gene23285-v1.0-hybrid, gene00214-v1.0-hybrid, gene30571-v1.0-hybrid, gene10774-v1.0-hybrid, gene02469-v1.0-hybrid, gene31084-v1.0-hybrid, gene31262-v1.0-hybrid, gene11779-v1.0-hybrid, gene20830-v1.0-hybrid, gene21880-v1.0-hybrid, gene15559-v1.0-hybrid, gene08557-v1.0-hybrid, gene10818-v1.0-hybrid, gene00677-v1.0-hybrid, gene30090-v1.0-hybrid, gene17938-v1.0-hybrid, gene00995-v1.0-hybrid, gene30831-v1.0-hybrid,
gene19654-v1.0-hybrid, gene04842-v1.0-hybrid, gene24225-v1.0-hybrid, gene34687-v1.0-hybrid, gene07415-v1.0-hybrid, gene20000-v1.0-hybrid, gene02376-v1.0-hybrid, gene32560-v1.0-hybrid, gene24158-v1.0-hybrid, gene24339-v1.0-hybrid, gene30699-v1.0-hybrid, gene08379-v1.0-hybrid, gene14812-v1.0-hybrid, gene13256-v1.0-hybrid, gene28425-v1.0-hybrid, gene29172-v1.0-hybrid, gene02121-v1.0-hybrid, gene14794-v1.0-hybrid, gene13027-v1.0-hybrid, gene00792-v1.0-hybrid, gene14801-v1.0-hybrid, gene05040-v1.0-hybrid, gene00822-v1.0-hybrid, gene24888-v1.0-hybrid, gene06152-v1.0-hybrid,
gene32277-v1.0-hybrid, gene31156-v1.0-hybrid, gene28524-v1.0-hybrid, gene10131-v1.0-hybrid, gene19538-v1.0-hybrid, gene11752-v1.0-hybrid, gene30285-v1.0-hybrid, gene31998-v1.0-hybrid, gene11628-v1.0-hybrid, gene24230-v1.0-hybrid, gene16504-v1.0-hybrid, gene22487-v1.0-hybrid, gene04869-v1.0-hybrid, gene24951-v1.0-hybrid, gene24094-v1.0-hybrid, gene10522-v1.0-hybrid, gene23236-v1.0-hybrid, gene22422-v1.0-hybrid, gene05075-v1.0-hybrid, gene11380-v1.0-hybrid, gene10703-v1.0-hybrid, gene01861-v1.0-hybrid, gene14446-v1.0-hybrid, gene27529-v1.0-hybrid, gene26450-v1.0-hybrid,
gene04288-v1.0-hybrid, gene03048-v1.0-hybrid, gene00546-v1.0-hybrid, gene09777-v1.0-hybrid, gene06444-v1.0-hybrid, gene23452-v1.0-hybrid, gene10880-v1.0-hybrid, gene06746-v1.0-hybrid, gene07962-v1.0-hybrid, gene30438-v1.0-hybrid, gene02388-v1.0-hybrid, gene20457-v1.0-hybrid, gene12139-v1.0-hybrid, gene18863-v1.0-hybrid, gene31746-v1.0-hybrid, gene00767-v1.0-hybrid, gene03788-v1.0-hybrid, gene20462-v1.0-hybrid, gene10162-v1.0-hybrid, gene32106-v1.0-hybrid, gene20383-v1.0-hybrid, gene01913-v1.0-hybrid, gene27642-v1.0-hybrid, gene35206-v1.0-hybrid, gene03467-v1.0-hybrid,
gene03256-v1.0-hybrid, gene19473-v1.0-hybrid, gene34347-v1.0-hybrid, gene32043-v1.0-hybrid, gene11408-v1.0-hybrid, gene24521-v1.0-hybrid, gene21375-v1.0-hybrid, gene12928-v1.0-hybrid, gene35232-v1.0-hybrid, gene12016-v1.0-hybrid, gene16777-v1.0-hybrid, gene27748-v1.0-hybrid, gene20389-v1.0-hybrid, gene05994-v1.0-hybrid, gene08819-v1.0-hybrid, gene04186-v1.0-hybrid, gene20738-v1.0-hybrid, gene16995-v1.0-hybrid, gene03843-v1.0-hybrid, gene29151-v1.0-hybrid, gene23089-v1.0-hybrid, gene28604-v1.0-hybrid, gene10033-v1.0-hybrid, gene14941-v1.0-hybrid, gene21310-v1.0-hybrid,
gene16923-v1.0-hybrid, gene15227-v1.0-hybrid, gene24764-v1.0-hybrid, gene21455-v1.0-hybrid, gene25802-v1.0-hybrid, gene32294-v1.0-hybrid, gene29116-v1.0-hybrid, gene14735-v1.0-hybrid, gene16027-v1.0-hybrid, gene02259-v1.0-hybrid, gene24041-v1.0-hybrid, gene00684-v1.0-hybrid, gene01684-v1.0-hybrid, gene25831-v1.0-hybrid, gene25865-v1.0-hybrid, gene28439-v1.0-hybrid, gene20849-v1.0-hybrid, gene27450-v1.0-hybrid, gene03478-v1.0-hybrid, gene23638-v1.0-hybrid, gene13788-v1.0-hybrid, gene30510-v1.0-hybrid, gene12993-v1.0-hybrid, gene22521-v1.0-hybrid, gene28899-v1.0-hybrid,
gene32455-v1.0-hybrid, gene11966-v1.0-hybrid, gene34437-v1.0-hybrid, gene00226-v1.0-hybrid, gene01119-v1.0-hybrid, gene30152-v1.0-hybrid, gene02022-v1.0-hybrid, gene15931-v1.0-hybrid, gene34217-v1.0-hybrid, gene19310-v1.0-hybrid, gene21837-v1.0-hybrid, gene21682-v1.0-hybrid, gene16478-v1.0-hybrid, gene08726-v1.0-hybrid, gene29654-v1.0-hybrid, gene22617-v1.0-hybrid, gene16161-v1.0-hybrid, gene24604-v1.0-hybrid, gene22445-v1.0-hybrid, gene34677-v1.0-hybrid, gene13622-v1.0-hybrid, gene14552-v1.0-hybrid, gene27510-v1.0-hybrid, gene31169-v1.0-hybrid, gene03140-v1.0-hybrid,
gene30433-v1.0-hybrid, gene29991-v1.0-hybrid, gene12272-v1.0-hybrid, gene03807-v1.0-hybrid, gene02267-v1.0-hybrid, gene11308-v1.0-hybrid, gene25912-v1.0-hybrid, gene08432-v1.0-hybrid, gene18803-v1.0-hybrid, gene28437-v1.0-hybrid, gene04846-v1.0-hybrid, gene00769-v1.0-hybrid, gene25303-v1.0-hybrid, gene05857-v1.0-hybrid, gene27762-v1.0-hybrid, gene34622-v1.0-hybrid, gene25381-v1.0-hybrid, gene28572-v1.0-hybrid, gene00229-v1.0-hybrid, gene28652-v1.0-hybrid, gene02525-v1.0-hybrid, gene10769-v1.0-hybrid, gene14042-v1.0-hybrid, gene16308-v1.0-hybrid, gene26981-v1.0-hybrid,
gene06721-v1.0-hybrid, gene00476-v1.0-hybrid, gene31097-v1.0-hybrid, gene14393-v1.0-hybrid, gene25318-v1.0-hybrid, gene34005-v1.0-hybrid, gene21018-v1.0-hybrid, gene14272-v1.0-hybrid, gene25627-v1.0-hybrid, gene03868-v1.0-hybrid, gene13734-v1.0-hybrid, gene28661-v1.0-hybrid, gene34861-v1.0-hybrid, gene08295-v1.0-hybrid, gene12829-v1.0-hybrid, gene04845-v1.0-hybrid, gene26719-v1.0-hybrid, gene31574-v1.0-hybrid, gene17351-v1.0-hybrid, gene27859-v1.0-hybrid, gene03916-v1.0-hybrid, gene12880-v1.0-hybrid, gene06600-v1.0-hybrid, gene28459-v1.0-hybrid, gene00373-v1.0-hybrid,
gene10363-v1.0-hybrid, gene00340-v1.0-hybrid, gene34799-v1.0-hybrid, gene01646-v1.0-hybrid, gene14441-v1.0-hybrid, gene27437-v1.0-hybrid, gene05767-v1.0-hybrid, gene01431-v1.0-hybrid, gene17563-v1.0-hybrid, gene21749-v1.0-hybrid, gene33900-v1.0-hybrid, gene00747-v1.0-hybrid, gene08905-v1.0-hybrid, gene18001-v1.0-hybrid, gene34443-v1.0-hybrid, gene16264-v1.0-hybrid, gene31633-v1.0-hybrid, gene31687-v1.0-hybrid, gene26800-v1.0-hybrid, gene00411-v1.0-hybrid, gene02443-v1.0-hybrid, gene27406-v1.0-hybrid, gene25873-v1.0-hybrid, gene17313-v1.0-hybrid, gene24023-v1.0-hybrid,
gene29143-v1.0-hybrid, gene31485-v1.0-hybrid, gene13836-v1.0-hybrid, gene10668-v1.0-hybrid, gene19790-v1.0-hybrid, gene23846-v1.0-hybrid, gene23993-v1.0-hybrid, gene30298-v1.0-hybrid, gene06052-v1.0-hybrid, gene16167-v1.0-hybrid, gene14895-v1.0-hybrid, gene01261-v1.0-hybrid, gene04551-v1.0-hybrid, gene24068-v1.0-hybrid, gene26364-v1.0-hybrid, gene00740-v1.0-hybrid, gene23656-v1.0-hybrid, gene12980-v1.0-hybrid, gene10580-v1.0-hybrid, gene21632-v1.0-hybrid, gene25675-v1.0-hybrid, gene17275-v1.0-hybrid, gene12050-v1.0-hybrid, gene23130-v1.0-hybrid, gene09666-v1.0-hybrid,
gene19384-v1.0-hybrid, gene09664-v1.0-hybrid, gene20402-v1.0-hybrid, gene13250-v1.0-hybrid, gene17196-v1.0-hybrid, gene26466-v1.0-hybrid, gene12932-v1.0-hybrid, gene30623-v1.0-hybrid, gene15041-v1.0-hybrid, gene16589-v1.0-hybrid, gene00699-v1.0-hybrid, gene21130-v1.0-hybrid, gene21239-v1.0-hybrid, gene20456-v1.0-hybrid, gene12934-v1.0-hybrid, gene05025-v1.0-hybrid, gene12737-v1.0-hybrid, gene18983-v1.0-hybrid, gene03259-v1.0-hybrid, gene07631-v1.0-hybrid, gene21813-v1.0-hybrid, gene24044-v1.0-hybrid, gene27417-v1.0-hybrid, gene21218-v1.0-hybrid, gene35195-v1.0-hybrid,
gene31634-v1.0-hybrid, gene13388-v1.0-hybrid, gene34239-v1.0-hybrid, gene30693-v1.0-hybrid, gene09186-v1.0-hybrid, gene31573-v1.0-hybrid, gene24631-v1.0-hybrid, gene30894-v1.0-hybrid, gene06568-v1.0-hybrid, gene15469-v1.0-hybrid, gene17716-v1.0-hybrid, gene02690-v1.0-hybrid, gene12634-v1.0-hybrid, gene19941-v1.0-hybrid, gene29904-v1.0-hybrid, gene20850-v1.0-hybrid, gene26971-v1.0-hybrid, gene32408-v1.0-hybrid, gene21758-v1.0-hybrid, gene19868-v1.0-hybrid, gene18781-v1.0-hybrid, gene01467-v1.0-hybrid, gene19575-v1.0-hybrid, gene31586-v1.0-hybrid, gene29608-v1.0-hybrid,
gene24632-v1.0-hybrid, gene13595-v1.0-hybrid, gene16390-v1.0-hybrid, gene27629-v1.0-hybrid, gene06335-v1.0-hybrid, gene15841-v1.0-hybrid, gene21449-v1.0-hybrid, gene12231-v1.0-hybrid, gene07829-v1.0-hybrid, gene20691-v1.0-hybrid, gene06560-v1.0-hybrid, gene29229-v1.0-hybrid, gene18482-v1.0-hybrid, gene13536-v1.0-hybrid, gene27044-v1.0-hybrid, gene00455-v1.0-hybrid, gene13801-v1.0-hybrid, gene18370-v1.0-hybrid, gene06894-v1.0-hybrid, gene29450-v1.0-hybrid, gene23632-v1.0-hybrid, gene31744-v1.0-hybrid, gene21138-v1.0-hybrid, gene20043-v1.0-hybrid, gene03479-v1.0-hybrid,
gene28233-v1.0-hybrid, gene18924-v1.0-hybrid, gene22662-v1.0-hybrid, gene00197-v1.0-hybrid, gene14675-v1.0-hybrid, gene13636-v1.0-hybrid, gene29094-v1.0-hybrid, gene23129-v1.0-hybrid, gene02681-v1.0-hybrid, gene12005-v1.0-hybrid, gene31002-v1.0-hybrid, gene00143-v1.0-hybrid, gene26210-v1.0-hybrid, gene21280-v1.0-hybrid, gene12197-v1.0-hybrid, gene15580-v1.0-hybrid, gene25546-v1.0-hybrid, gene06625-v1.0-hybrid, gene12741-v1.0-hybrid, gene03836-v1.0-hybrid, gene06524-v1.0-hybrid, gene22566-v1.0-hybrid, gene23350-v1.0-hybrid, gene06738-v1.0-hybrid, gene00213-v1.0-hybrid,
gene01201-v1.0-hybrid, gene06065-v1.0-hybrid, gene18944-v1.0-hybrid, gene01509-v1.0-hybrid, gene15907-v1.0-hybrid, gene18733-v1.0-hybrid, gene10618-v1.0-hybrid, gene09436-v1.0-hybrid, gene08218-v1.0-hybrid, gene05111-v1.0-hybrid, gene21807-v1.0-hybrid, gene17097-v1.0-hybrid, gene23895-v1.0-hybrid, gene05743-v1.0-hybrid, gene27942-v1.0-hybrid, gene20371-v1.0-hybrid, gene30494-v1.0-hybrid, gene14387-v1.0-hybrid, gene11494-v1.0-hybrid, gene22003-v1.0-hybrid, gene11333-v1.0-hybrid, gene15829-v1.0-hybrid, gene04872-v1.0-hybrid, gene28522-v1.0-hybrid, gene04374-v1.0-hybrid,
gene06801-v1.0-hybrid, gene09573-v1.0-hybrid, gene11282-v1.0-hybrid, gene25442-v1.0-hybrid, gene24284-v1.0-hybrid, gene01732-v1.0-hybrid, gene28917-v1.0-hybrid, gene15334-v1.0-hybrid, gene07423-v1.0-hybrid, gene20901-v1.0-hybrid, gene29954-v1.0-hybrid, gene17728-v1.0-hybrid, gene09148-v1.0-hybrid, gene26977-v1.0-hybrid, gene20185-v1.0-hybrid, gene26633-v1.0-hybrid, gene27032-v1.0-hybrid, gene17919-v1.0-hybrid, gene23090-v1.0-hybrid, gene29301-v1.0-hybrid, gene24579-v1.0-hybrid, gene24544-v1.0-hybrid, gene30575-v1.0-hybrid, gene03935-v1.0-hybrid, gene32651-v1.0-hybrid,
gene11211-v1.0-hybrid, gene11769-v1.0-hybrid, gene12970-v1.0-hybrid, gene22010-v1.0-hybrid, gene34858-v1.0-hybrid, gene22384-v1.0-hybrid, gene03590-v1.0-hybrid, gene19014-v1.0-hybrid, gene22737-v1.0-hybrid, gene23904-v1.0-hybrid, gene08649-v1.0-hybrid, gene20141-v1.0-hybrid, gene05878-v1.0-hybrid, gene12790-v1.0-hybrid, gene20364-v1.0-hybrid, gene27189-v1.0-hybrid, gene02489-v1.0-hybrid, gene08925-v1.0-hybrid, gene06518-v1.0-hybrid, gene10014-v1.0-hybrid, gene21572-v1.0-hybrid, gene06419-v1.0-hybrid, gene17801-v1.0-hybrid, gene30503-v1.0-hybrid, gene34399-v1.0-hybrid,
gene34079-v1.0-hybrid, gene15010-v1.0-hybrid, gene20458-v1.0-hybrid, gene24468-v1.0-hybrid, gene01721-v1.0-hybrid, gene05848-v1.0-hybrid, gene23499-v1.0-hybrid, gene04985-v1.0-hybrid, gene34809-v1.0-hybrid, gene03004-v1.0-hybrid, gene11563-v1.0-hybrid, gene21587-v1.0-hybrid, gene32641-v1.0-hybrid, gene20119-v1.0-hybrid, gene22314-v1.0-hybrid, gene05209-v1.0-hybrid, gene27796-v1.0-hybrid, gene17819-v1.0-hybrid, gene03097-v1.0-hybrid, gene18315-v1.0-hybrid, gene01009-v1.0-hybrid, gene11301-v1.0-hybrid, gene18662-v1.0-hybrid, gene01057-v1.0-hybrid, gene05287-v1.0-hybrid,
gene12968-v1.0-hybrid, gene15350-v1.0-hybrid, gene32253-v1.0-hybrid, gene25360-v1.0-hybrid, gene27928-v1.0-hybrid, gene19266-v1.0-hybrid, gene23902-v1.0-hybrid, gene21942-v1.0-hybrid, gene12511-v1.0-hybrid, gene03324-v1.0-hybrid, gene00945-v1.0-hybrid, gene10292-v1.0-hybrid, gene15287-v1.0-hybrid, gene16314-v1.0-hybrid, gene21074-v1.0-hybrid, gene24849-v1.0-hybrid, gene02001-v1.0-hybrid, gene23707-v1.0-hybrid, gene14396-v1.0-hybrid, gene16414-v1.0-hybrid, gene13332-v1.0-hybrid, gene06929-v1.0-hybrid, gene08620-v1.0-hybrid, gene11508-v1.0-hybrid, gene29214-v1.0-hybrid,
gene22170-v1.0-hybrid, gene13252-v1.0-hybrid, gene31021-v1.0-hybrid, gene14297-v1.0-hybrid, gene29754-v1.0-hybrid, gene15752-v1.0-hybrid, gene23404-v1.0-hybrid, gene08163-v1.0-hybrid, gene28302-v1.0-hybrid, gene10062-v1.0-hybrid, gene13109-v1.0-hybrid, gene14656-v1.0-hybrid, gene13853-v1.0-hybrid, gene14489-v1.0-hybrid, gene28672-v1.0-hybrid, gene03931-v1.0-hybrid, gene25153-v1.0-hybrid, gene07552-v1.0-hybrid, gene10167-v1.0-hybrid, gene31277-v1.0-hybrid, gene30871-v1.0-hybrid, gene03098-v1.0-hybrid, gene02491-v1.0-hybrid, gene16623-v1.0-hybrid, gene16634-v1.0-hybrid,
gene02666-v1.0-hybrid, gene09448-v1.0-hybrid, gene34380-v1.0-hybrid, gene03639-v1.0-hybrid, gene07664-v1.0-hybrid, gene16865-v1.0-hybrid, gene07961-v1.0-hybrid, gene20309-v1.0-hybrid, gene05012-v1.0-hybrid, gene01052-v1.0-hybrid, gene03624-v1.0-hybrid, gene15970-v1.0-hybrid, gene21006-v1.0-hybrid, gene09369-v1.0-hybrid, gene05224-v1.0-hybrid, gene02394-v1.0-hybrid, gene13921-v1.0-hybrid, gene02200-v1.0-hybrid, gene01207-v1.0-hybrid, gene12732-v1.0-hybrid, gene00556-v1.0-hybrid, gene06509-v1.0-hybrid, gene10493-v1.0-hybrid, gene27917-v1.0-hybrid, gene09496-v1.0-hybrid,
gene20598-v1.0-hybrid, gene34753-v1.0-hybrid, gene08058-v1.0-hybrid, gene00976-v1.0-hybrid, gene25662-v1.0-hybrid, gene28525-v1.0-hybrid, gene00752-v1.0-hybrid, gene14257-v1.0-hybrid, gene13920-v1.0-hybrid, gene16633-v1.0-hybrid, gene23468-v1.0-hybrid, gene24495-v1.0-hybrid, gene17041-v1.0-hybrid, gene28710-v1.0-hybrid, gene23856-v1.0-hybrid, gene23703-v1.0-hybrid, gene02399-v1.0-hybrid, gene09104-v1.0-hybrid, gene04337-v1.0-hybrid, gene13704-v1.0-hybrid, gene18715-v1.0-hybrid, gene08195-v1.0-hybrid, gene15263-v1.0-hybrid, gene31763-v1.0-hybrid, gene15199-v1.0-hybrid,
gene15947-v1.0-hybrid, gene06744-v1.0-hybrid, gene05499-v1.0-hybrid, gene13730-v1.0-hybrid, gene01726-v1.0-hybrid, gene06882-v1.0-hybrid, gene07770-v1.0-hybrid, gene24797-v1.0-hybrid, gene09559-v1.0-hybrid, gene17981-v1.0-hybrid, gene20925-v1.0-hybrid, gene23162-v1.0-hybrid, gene19502-v1.0-hybrid, gene06847-v1.0-hybrid, gene00274-v1.0-hybrid, gene26920-v1.0-hybrid, gene30264-v1.0-hybrid, gene18520-v1.0-hybrid, gene09558-v1.0-hybrid, gene13802-v1.0-hybrid, gene26857-v1.0-hybrid, gene03508-v1.0-hybrid, gene13968-v1.0-hybrid, gene10393-v1.0-hybrid, gene05766-v1.0-hybrid,
gene02596-v1.0-hybrid, gene25388-v1.0-hybrid, gene19475-v1.0-hybrid, gene05315-v1.0-hybrid, gene19856-v1.0-hybrid, gene18665-v1.0-hybrid, gene20443-v1.0-hybrid, gene23665-v1.0-hybrid, gene03541-v1.0-hybrid, gene34100-v1.0-hybrid, gene13482-v1.0-hybrid, gene00588-v1.0-hybrid, gene08293-v1.0-hybrid, gene00403-v1.0-hybrid, gene17279-v1.0-hybrid, gene10406-v1.0-hybrid, gene35034-v1.0-hybrid, gene09895-v1.0-hybrid, gene02461-v1.0-hybrid, gene10533-v1.0-hybrid, gene34647-v1.0-hybrid, gene03581-v1.0-hybrid, gene30395-v1.0-hybrid, gene21023-v1.0-hybrid, gene08423-v1.0-hybrid,
gene01753-v1.0-hybrid, gene00774-v1.0-hybrid, gene24562-v1.0-hybrid, gene11307-v1.0-hybrid, gene26846-v1.0-hybrid, gene15428-v1.0-hybrid, gene28220-v1.0-hybrid, gene02492-v1.0-hybrid, gene34862-v1.0-hybrid, gene11913-v1.0-hybrid, gene21137-v1.0-hybrid, gene27451-v1.0-hybrid, gene26135-v1.0-hybrid, gene34472-v1.0-hybrid, gene03061-v1.0-hybrid, gene25622-v1.0-hybrid, gene12648-v1.0-hybrid, gene17352-v1.0-hybrid, gene16174-v1.0-hybrid, gene05000-v1.0-hybrid, gene17021-v1.0-hybrid, gene00903-v1.0-hybrid, gene06006-v1.0-hybrid, gene29760-v1.0-hybrid, gene18350-v1.0-hybrid,
gene09211-v1.0-hybrid, gene12723-v1.0-hybrid, gene23080-v1.0-hybrid, gene31327-v1.0-hybrid, gene02199-v1.0-hybrid, gene31703-v1.0-hybrid, gene12540-v1.0-hybrid, gene30328-v1.0-hybrid, gene15526-v1.0-hybrid, gene06682-v1.0-hybrid, gene08897-v1.0-hybrid, gene02684-v1.0-hybrid, gene29193-v1.0-hybrid, gene19696-v1.0-hybrid, gene13924-v1.0-hybrid, gene03542-v1.0-hybrid, gene32692-v1.0-hybrid, gene21768-v1.0-hybrid, gene02313-v1.0-hybrid, gene32379-v1.0-hybrid, gene18977-v1.0-hybrid, gene22343-v1.0-hybrid, gene23466-v1.0-hybrid, gene08656-v1.0-hybrid, gene14381-v1.0-hybrid
